Organism: Calamus simplicifolius
Source: MapMan bin assignment (PLAZA 5.0)

ESCRT-mediated sorting (54):
CALSI_Maker00000187, CALSI_Maker00000803, CALSI_Maker00001983, CALSI_Maker00002081, CALSI_Maker00002332, CALSI_Maker00003553, CALSI_Maker00004434, CALSI_Maker00005838, CALSI_Maker00005922, CALSI_Maker00006140, CALSI_Maker00006396, CALSI_Maker00011001, CALSI_Maker00013150, CALSI_Maker00013452, CALSI_Maker00013453, CALSI_Maker00013790, CALSI_Maker00014256, CALSI_Maker00014635, CALSI_Maker00015618, CALSI_Maker00016696, CALSI_Maker00023536, CALSI_Maker00024701, CALSI_Maker00024812, CALSI_Maker00024863, CALSI_Maker00025328,
CALSI_Maker00026909, CALSI_Maker00026912, CALSI_Maker00027475, CALSI_Maker00028495, CALSI_Maker00029222, CALSI_Maker00029700, CALSI_Maker00029872, CALSI_Maker00030541, CALSI_Maker00031879, CALSI_Maker00034065, CALSI_Maker00035021, CALSI_Maker00035261, CALSI_Maker00035310, CALSI_Maker00036169, CALSI_Maker00037365, CALSI_Maker00039002, CALSI_Maker00039081, CALSI_Maker00039937, CALSI_Maker00040981, CALSI_Maker00041588, CALSI_Maker00042341, CALSI_Maker00042742, CALSI_Maker00043446, CALSI_Maker00044814, CALSI_Maker00044832,
CALSI_Maker00046109, CALSI_Maker00046728, CALSI_Maker00047853, CALSI_Maker00049741

Retromer-mediated protein recycling (16):
CALSI_Maker00010611, CALSI_Maker00024090, CALSI_Maker00050301, CALSI_Maker00036453, CALSI_Maker00041821, CALSI_Maker00015182, CALSI_Maker00037270, CALSI_Maker00008513, CALSI_Maker00036180, CALSI_Maker00024093, CALSI_Maker00007033, CALSI_Maker00031156, CALSI_Maker00028724, CALSI_Maker00014360, CALSI_Maker00021770, CALSI_Maker00001421

Ubiquitylated cargo adaptation (24):
CALSI_Maker00006765, CALSI_Maker00000913, CALSI_Maker00019341, CALSI_Maker00027254, CALSI_Maker00035716, CALSI_Maker00002285, CALSI_Maker00020996, CALSI_Maker00017975, CALSI_Maker00000573, CALSI_Maker00020762, CALSI_Maker00017971, CALSI_Maker00030826, CALSI_Maker00049183, CALSI_Maker00021358, CALSI_Maker00043337, CALSI_Maker00041033, CALSI_Maker00048683, CALSI_Maker00031087, CALSI_Maker00008416, CALSI_Maker00035518, CALSI_Maker00050925, CALSI_Maker00040248, CALSI_Maker00029981, CALSI_Maker00034373

Recycling (5):
CALSI_Maker00031856, CALSI_Maker00032388, CALSI_Maker00036260, CALSI_Maker00037612, CALSI_Maker00037766

Clathrin-independent machinery (1):
CALSI_Maker00049033

MapMan bin: Vesicle trafficking > endocytic trafficking
Identifier: 22.4
Parent bin: Vesicle trafficking
Child terms with annotated genes: Vesicle trafficking > endocytic trafficking > ESCRT-mediated sorting (54); Vesicle trafficking > endocytic trafficking > Retromer-mediated protein recycling (16); Vesicle trafficking > endocytic trafficking > ubiquitylated cargo adaptation (24); Vesicle trafficking > endocytic trafficking > endocytic recycling (5); Vesicle trafficking > endocytic trafficking > clathrin-independent machinery (1)
